Target: Ndufs3
Organism: Mus musculus (translated from human by orthology)
Evidence: text mining, prediction, high-throughput screens or automatic expansion of pathway diagrams; not curated as such by hand
Identifier: Q9DCT2
Protein name: NADH dehydrogenase [ubiquinone] iron-sulfur protein 3, mitochondrial

Text-mined or predicted regulation:
1. Transcription factors without a cited paper, each regulates transcription of Ndufs3: E2f1, Klf5, Six5, Tfdp1, Zbtb11, Zbtb33, Znf639 [ReMap, DoRothEA confidence D]; Egr1, Hnf4a, Stat1 [PAZAR, DoRothEA confidence D]; Elk4, Esr1, Gabpa [ENCODE-proximal]; Ets1 [ARACNe-GTEx, PAZAR, DoRothEA confidence D]